# Protein export - Limosilactobacillus portuensis
KEGG pathway lpor03060
Organism: Limosilactobacillus portuensis (Prokaryotes > Bacteria > Bacilli > Limosilactobacillus)
Projected from a reference pathway through KEGG orthologs, so not all of it need apply to this organism.
Class: Genetic Information Processing > Folding, sorting and degradation

[Genes]
  secY (PRK60_01540): preprotein translocase subunit SecY [K03076]
  secE (PRK60_07780): preprotein translocase subunit SecE [K03073]
  secG (PRK60_06980): preprotein translocase subunit SecG [K03075]
  yajC (PRK60_06065): preprotein translocase subunit YajC [K03210]
  yidC (PRK60_03240): membrane protein insertase YidC [K03217]
  PRK60_09220: YidC/Oxa1 family membrane protein insertase [K03217]
  secA (PRK60_07105): preprotein translocase subunit SecA [K03070; EC 7.4.2.8]
  ffh (PRK60_03580): signal recognition particle protein [K03106; EC 3.6.5.4]
  ffs (PRK60_07305): signal recognition particle sRNA small type [K01983]
  ftsY (PRK60_03570): signal recognition particle-docking protein FtsY [K03110]
  lepB (PRK60_09185): signal peptidase I [K03100; EC 3.4.21.89]
  lspA (PRK60_04830): signal peptidase II [K03101; EC 3.4.23.36]
